Organism: Glycine max
Source: MapMan bin assignment (MapMan store resource 533)

Genes assigned to this bin (4):
glyma.03g254200, LOC100782798, LOC100792488, LOC100813838

MapMan bin: Protein biosynthesis > ribosome biogenesis > rRNA biosynthesis > RNA endonuclease (FCF1)
Identifier: 17.1.1.7
Parent bin: Protein biosynthesis > ribosome biogenesis > rRNA biosynthesis
